LPS lipid A biosynthesis in Alkalitalea saponilacus

Class: Bacterial outer membrane biogenesis. Proteins placed by automatic annotation (unreviewed entries).

Member: UDP-3-O-(3-hydroxymyristoyl)glucosamine N-acyltransferase (EC 2.3.1.191). Genes: lpxD (SAMN03080601_01699, A0A1T5FVK9)
  a UDP-3-O-[(3R)-3-hydroxyacyl]-alpha-D-glucosamine + a (3R)-hydroxyacyl-[ACP] = a UDP-2-N,3-O-bis[(3R)-3-hydroxyacyl]-alpha-D-glucosamine + holo-[ACP] + H(+) [RHEA:53836]
